Organism: Streptomyces luteoverticillatus. Proteins placed by automatic annotation (unreviewed entries).

Sub-pathway: L-glutamate 5-semialdehyde from L-glutamate
Step 1 of 2: glutamate 5-kinase (EC 2.7.2.11). Genes: proB (EKH77_10325, A0A3Q9FUW7)
  L-glutamate + ATP = L-glutamyl 5-phosphate + ADP [RHEA:14877]
Step 2 of 2: glutamate-5-semialdehyde dehydrogenase (EC 1.2.1.41). Genes: proA (EKH77_10315, A0A3S9PGV8)
  L-glutamate 5-semialdehyde + phosphate + NADP(+) = L-glutamyl 5-phosphate + NADPH + H(+) [RHEA:19541]

Sub-pathway: L-proline from L-glutamate 5-semialdehyde
Step 1 of 1: pyrroline-5-carboxylate reductase (EC 1.5.1.2). Genes: proC (EKH77_14750, A0A3S9PIY9)
  L-proline + NADP(+) = (S)-1-pyrroline-5-carboxylate + NADPH + 2 H(+) [RHEA:14109]
  L-proline + NAD(+) = (S)-1-pyrroline-5-carboxylate + NADH + 2 H(+) [RHEA:14105]

Not placed at a step:
Other members. Genes: rocD (EKH77_19660, A0A3S9PL99)

Pathway: L-proline biosynthesis (amino-acid biosynthesis) in Streptomyces luteoverticillatus.
